A KEGG organism pathway
Organism: Astyanax mexicanus (Mexican tetra) (Eukaryotes > Animals > Fishes > Characiformes)
The steps and any description are KEGG's general ones. This genome's genes are matched to them by orthology.

## Genes
- cxcr4a (103038682): C-X-C chemokine receptor type 4 [K04189]
- cxcr4b (103039830): C-X-C chemokine receptor type 4 [K04189]
- cd4-1 (103041570): T-cell surface glycoprotein CD4 [K06454]

Name of this pathway: Virion - Human immunodeficiency virus - Astyanax mexicanus (Mexican tetra)
KEGG pathway amex03260
Class: Genetic Information Processing > Information processing in viruses
